External stimuli response > virus
Allium sativum, MapMan bin assignment (PLAZA 5.0)

Identifier: 26.11
Parent bin: External stimuli response
Child terms with annotated genes: External stimuli response > virus > virus movement (5); External stimuli response > virus > tobamovirus multiplication (9); External stimuli response > virus > virus infection (4)

External stimuli response > virus > virus movement (5):
Asa0G01750, Asa3G02306, Asa4G00506, Asa7G02570, Asa7G05421

External stimuli response > virus > tobamovirus multiplication (9):
- Asa2G00997
- Asa3G03660
- Asa5G06073
- Asa6G06546
- Asa6G06547
- Asa6G07099
- Asa7G02409
- Asa7G03421
- Asa8G05463

External stimuli response > virus > virus infection (4):
- Asa0G02317
- Asa7G00259
- Asa6G02768
- Asa5G00790
